Motor proteins - Gavialis gangeticus (Gharial)
KEGG pathway ggn04814
Organism: Gavialis gangeticus (Gharial) (Eukaryotes > Animals > Reptiles > Crocodylia)
Derived from the reference map by orthology, which does not show that the pathway is active here.
Class: Cellular Processes > Cell motility

## Genes
  DYNC1H1 (109298447): cytoplasmic dynein 1 heavy chain 1 [K10413]
  DYNC2H1 (109302611): cytoplasmic dynein 2 heavy chain 1 [K10414]
  DYNC1I1 (109291428): cytoplasmic dynein 1 intermediate chain 1 isoform X1 [K10415]
  DYNC1I2 (109301631): cytoplasmic dynein 1 intermediate chain 2 isoform X1 [K10415]
  DYNC1LI2 (109289279): cytoplasmic dynein 1 light intermediate chain 2 [K10416]
  DYNC1LI1 (109291709): cytoplasmic dynein 1 light intermediate chain 1 [K10416]
  DYNC2LI1 (109296784): cytoplasmic dynein 2 light intermediate chain 1 isoform X1 [K10417]
  DYNLL1 (109290351): dynein light chain 1, cytoplasmic [K10418]
  DYNLL2 (109293252): dynein light chain 2, cytoplasmic [K10418]
  DYNLRB2 (109289276): dynein light chain roadblock-type 2 [K10419]
  DYNLRB1 (109294631): dynein light chain roadblock-type 1 [K10419]
  DYNLT3 (109303087): dynein light chain Tctex-type 3 [K10420]
  DYNLT1 (109304677): dynein light chain Tctex-type 1 [K10420]
  DYNLT2 (109304610): tctex1 domain-containing protein 3 [K25419]
  DYNLT4 (109305318): tctex1 domain-containing protein 4 [K25420]
  DYNLT5 (109305427): tctex1 domain-containing protein 1 [K25421]
  DNAH9 (109286766): dynein heavy chain 9, axonemal [K10408]
  DNAH12 (109289089): dynein heavy chain 12, axonemal [K10408]
  DNAH10 (109290507): dynein heavy chain 10, axonemal [K10408]
  DNAH3 (109290881): dynein heavy chain 3, axonemal [K10408]
  DNAH11 (109291543): dynein heavy chain 11, axonemal [K10408]
  109291939: dynein heavy chain 5, axonemal-like [K10408]
  DNAH1 (109292777): dynein heavy chain 1, axonemal isoform X1 [K10408]
  DNAH17 (109295798): dynein heavy chain 17, axonemal [K10408]
  DNAH14 (109296501): dynein heavy chain 14, axonemal [K10408]
  DNAH5 (109300551): dynein heavy chain 5, axonemal [K10408]
  DNAH7 (109301638): dynein heavy chain 7, axonemal [K10408]
  DNAH8 (109304221): dynein heavy chain 8, axonemal [K10408]
  DNAI1 (109297961): dynein intermediate chain 1, axonemal isoform X1 [K10409]
  DNAI2 (109296504): dynein intermediate chain 2, axonemal [K11143]
  DNAI3 (109286797): WD repeat-containing protein 63 isoform X1 [K24722]
  DNAI4 (109305425): WD repeat-containing protein 78 [K24723]
  DNALI1 (109294233): axonemal dynein light intermediate polypeptide 1 [K10410]
  DNAL1 (109298813): dynein light chain 1, axonemal [K10411]
  DNAL4 (109295997): dynein light chain 4, axonemal [K10412]
  DCTN1 (109305102): dynactin subunit 1 [K04648]
  DCTN3 (109297958): dynactin subunit 3 [K10425]
  DCTN4 (109289876): dynactin subunit 4 isoform X1 [K10426]
  DCTN5 (109294429): dynactin subunit 5 [K10427]
  DCTN6 (109301267): dynactin subunit 6 [K10428]
  ACTR1A (109287564): alpha-centractin [K16575]
  ACTR10 (109298360): actin-related protein 10 [K16576]
  109288491: F-actin-capping protein subunit alpha-1-like isoform X1 [K10364]
  CAPZA1 (109295308): F-actin-capping protein subunit alpha-1 [K10364]
  CAPZA3 (109296276): F-actin-capping protein subunit alpha-3 [K10364]
  CAPZA2 (109296355): F-actin-capping protein subunit alpha-2 [K10364]
  CAPZB (109293808): F-actin-capping protein subunit beta isoform X1 [K10365]
  BICDL1 (109290332): BICD family-like cargo adapter 1 [K16756]
  HOOK3 (109297400): protein Hook homolog 3 isoform X1 [K16536]
  109287864: tubulin alpha-3 chain [K07374]
  109292261: tubulin alpha-3 chain [K07374]
  109292262: tubulin alpha-3 chain-like isoform X1 [K07374]
  109292264: tubulin alpha-3 chain-like isoform X1 [K07374]
  109295156: tubulin alpha-8 chain [K07374]
  TUBA8 (109296249): tubulin alpha-8 chain isoform X1 [K07374]
  109296250: tubulin alpha-4 chain [K07374]
  TUBA4A (109301484): tubulin alpha-4A chain [K07374]
  TUBB4B (109289196): tubulin beta-4B chain [K07375]
  TUBB3 (109289373): tubulin beta-3 chain [K07375]
  TUBB1 (109292635): tubulin beta-1 chain [K07375]
  109301086: tubulin beta-1 chain isoform X1 [K07375]
  TUBB6 (109303083): tubulin beta-6 chain [K07375]
  109289116: tubulin gamma-1 chain [K10389]
  TUBD1 (109293290): tubulin delta chain isoform X1 [K10390]
  TUBE1 (109299584): tubulin epsilon chain isoform X1 [K10391]
  KIF5B (109291275): kinesin-1 heavy chain [K10396; EC 5.6.1.3]
  KIF5C (109301558): kinesin heavy chain [K10396; EC 5.6.1.3]
  109288543: kinesin light chain 1-like isoform X1 [K10407]
  KLC1 (109298419): kinesin light chain 1 isoform X1 [K10407]
  KIF3A (109289976): kinesin-like protein KIF3A isoform X1 [K10394]
  KIF3B (109292510): kinesin-like protein KIF3B [K20196]
  KIFAP3 (109287014): kinesin-associated protein 3 isoform X1 [K25388]
  KIF17 (109293857): kinesin-like protein KIF17 isoform X1 [K20198]
  KIF1B (109293689): kinesin-like protein KIF1B isoform X1 [K10392]
  KIF13B (109300233): kinesin-like protein KIF13B [K17914]
  KIF13A (109301876): kinesin-like protein KIF13A isoform X1 [K17914]
  KIF14 (109287102): kinesin-like protein KIF14 [K17915]
  KIF16B (109296735): kinesin-like protein KIF16B isoform X1 [K17916]
  STARD9 (109298801): stAR-related lipid transfer protein 9 [K16491]
  KIF4A (109300480): chromosome-associated kinesin KIF4A [K10395]
  KIF7 (109288306): kinesin-like protein KIF7 [K18806]
  KIF21A (109292070): kinesin-like protein KIF21A [K24185]
  KIF21B (109295069): LOW QUALITY PROTEIN: kinesin-like protein KIF21B [K24185]
  KIF27 (109297560): kinesin-like protein KIF27 [K24186]
  KIF11 (109287504): kinesin-like protein KIF11 isoform X1 [K10398]
  KIF20B (109287148): kinesin-like protein KIF20B [K10402]
  KIF20A (109289808): kinesin-like protein KIF20A isoform X1 [K10402]
  109304693: kinesin-like protein KIF20A isoform X1 [K10402]
  KIF23 (109288291): kinesin-like protein KIF23 [K17387]
  CENPE (109303806): centromere-associated protein E isoform X1 [K11498]
  KIF18A (109299029): kinesin-like protein KIF18A [K10401]
  KIF18B (109302051): kinesin-like protein KIF18B isoform X1 [K26156]
  109294536: kinesin-like protein KIF19 [K26157]
  KIF19 (109296473): kinesin-like protein KIF19 isoform X1 [K26157]
  KIF9 (109291155): kinesin-like protein KIF9 [K10397]
  KIF6 (109304552): kinesin-like protein KIF6 isoform X1 [K10397]
  KIF26A (109299298): kinesin-like protein KIF26A [K10404]
  KIF26B (109304234): kinesin-like protein KIF26B [K10404]
  109293382: kinesin-like protein KIF12 isoform X1 [K10399]
  KIF15 (109291784): kinesin-like protein KIF15 [K10400]
  KIF2C (109286739): kinesin-like protein KIF2C isoform X1 [K10393]
  KIF2A (109297784): kinesin-like protein KIF2A isoform X1 [K10393]
  KIF24 (109297970): kinesin-like protein KIF24 [K10393]
  KIFC3 (109289704): kinesin-like protein KIFC3 isoform X1 [K10406]
  KIF25 (109304723): kinesin-like protein KIF25 isoform X1 [K18627]
  MYO1E (109288651): unconventional myosin-Ie [K10356]
  MYO1H (109290531): unconventional myosin-Ih isoform X1 [K10356]
  MYO1G (109291145): unconventional myosin-Ig [K10356]
  MYO1C (109293403): unconventional myosin-Ic isoform X1 [K10356]
  MYO1A (109293571): unconventional myosin-Ia isoform X1 [K10356]
  MYO1F (109294844): unconventional myosin-If [K10356]
  MYO1B (109301855): unconventional myosin-Ib isoform X1 [K10356]
  MYO1D (109302061): unconventional myosin-Id [K10356]
  MYO3A (109291313): myosin-IIIa isoform X1 [K08834; EC 2.7.11.1]
  MYO3B (109301612): myosin-IIIb [K08834; EC 2.7.11.1]
  MYO5A (109288317): unconventional myosin-Va [K10357]
  MYO5C (109288615): unconventional myosin-Vc isoform X1 [K10357]
  109294803: unconventional myosin-Vb-like [K10357]
  MYO6 (109299932): unconventional myosin-VI isoform X1 [K10358]
  MYO7A (109302914): unconventional myosin-VIIa isoform X1 [K10359]
  MYO7B (109288251): unconventional myosin-VIIb [K21868]
  MYO9A (109288773): unconventional myosin-IXa isoform X1 [K10360]
  MYO9B (109295004): unconventional myosin-IXb [K10360]
  MYO10 (109298387): unconventional myosin-X [K12559]
  109301498: unconventional myosin-X-like [K12559]
  MYO15B (109288115): myosin XVB [K10361]
  MYO15A (109294274): unconventional myosin-XV [K10361]
  MYO16 (109303195): unconventional myosin-XVI [K17481]
  MYO18B (109290624): unconventional myosin-XVIIIb [K10362]
  MYO18A (109293162): unconventional myosin-XVIIIa [K10362]
  MYO19 (109293266): unconventional myosin-XIX [K25838]
  MYH7B (109294593): myosin-7B [K24220]
  MYH15 (109303552): myosin-15 isoform X1 [K24220]
  MYH10 (109287039): myosin-10 isoform X1 [K10352]
  MYH11 (109294448): myosin-11 isoform X1 [K10352]
  MYH9 (109296071): myosin-9 [K10352]
  MYL1 (109301989): myosin light chain 1/3, skeletal muscle isoform isoform X1 [K05738]
  MYL3 (109291162): myosin light chain 3 [K12749]
  MYL4 (109302102): myosin light chain 4 [K12750]
  MYL2 (109290663): myosin regulatory light chain 2, ventricular/cardiac muscle isoform [K10351]
  MYL9 (109294620): myosin regulatory light polypeptide 9 [K12755]
  MYL10 (109293493): myosin regulatory light chain 10 isoform X1 [K12756]
  109303618: myosin regulatory light chain 2, smooth muscle minor isoform [K12757]
  ACTA1 (109304764): actin, alpha skeletal muscle [K10354]
  ACTA2 (109287467): actin, aortic smooth muscle [K12313]
  ACTC1 (109298700): actin, alpha cardiac muscle 1 [K12314]
  109298981: actin, aortic smooth muscle-like isoform X1 [K12314]
  ACTG2 (109295507): actin, gamma-enteric smooth muscle [K12315]
  109288440: actin, cytoplasmic 2-like [K05692]
  109288742: actin, cytoplasmic type 5 [K05692]
  109294560: actin, cytoplasmic 1 [K05692]
  ACTG1 (109296379): actin, cytoplasmic 2 [K05692]
  ACTBL2 (109297800): beta-actin-like protein 2 [K05692]
  TNNC1 (109289233): troponin C, slow skeletal and cardiac muscles [K05865]
  TNNI1 (109295144): troponin I, slow skeletal muscle isoform X1 [K10371]
  TNNC2 (109292480): troponin C, skeletal muscle [K12042]
  TNNI2 (109299178): troponin I, fast skeletal muscle isoform X1 [K12043]
  TNNT3 (109299176): troponin T, fast skeletal muscle [K12046]
  TNNT2 (109295141): troponin T, cardiac muscle isoform X1 [K12045]
  TPM1 (109288326): tropomyosin alpha-1 chain [K10373]
  TPM2 (109297926): tropomyosin beta chain isoform X1 [K10374]
  TPM3 (109304925): tropomyosin alpha-3 chain isoform X1 [K09290]
  TPM4 (109295028): tropomyosin alpha-4 chain [K10375]
